Organism: Rattus norvegicus (translated from human by orthology)

Regulation collected from pathway and interaction resources:
- Irak1 activates [this gene product] [HINT, HPRD, InnateDB, IntAct, NetPath, PhosphoPoint, PhosphoSite, SIGNOR, SPIKE, iPTMnet; PMID 12860405, 16884718, 19081057, 12370331, 17675297, 18326498, 17145710]
- Irak4 activates [this gene product] [HPRD, InnateDB, Lit-BM-17, PhosphoPoint, SIGNOR, SPIKE; PMID 12860405, 17675297, 17145710]
- A0A0G2JSI8 regulates transcription of [this gene product] [HTRIdb; PMID 20610535]
- Foxp3 regulates transcription of [this gene product] [HTRIdb; PMID 20554955]
- Binding partners, no direction known: A6J690 [HPRD, SPIKE; PMID 16713569]; [this gene product] [HINT, NetPath; PMID 19081057, 12370331]

Target: A6KE60
Identifier: A6KE60